DNA replication in Natranaerobius thermophilus JW/NM-WN-LF

Class: Genetic information processing. Proteins placed by automatic annotation (unreviewed entries).

Member: ribonucleoside-diphosphate reductase (EC 1.17.4.1). Genes: Nther_0149 (B2A494)
  a 2'-deoxyribonucleoside 5'-diphosphate + [thioredoxin]-disulfide + H2O = a ribonucleoside 5'-diphosphate + [thioredoxin]-dithiol [RHEA:23252]
